PlantSEED subsystem: F0F1-type ATP synthase (plastidial)

Organism: Oryza glaberrima. PlantSEED functional roles with their genes and reactions; genes were assigned by protein similarity to curated Arabidopsis enzymes.

Plastidial ATP synthase alpha chain (EC 3.6.3.14)
  genes: ORGLA03G0287100, ORGLA03G0397400, ORGLA06G0244500, ORGLA06G0260600, ORGLA06G0267300, LOC127785950 (ORGLA10G0120200), ORGLA10G0155600, ORGLA11G0193600, ORGLA12G0070100
  ADP [inside] + Phosphate [inside] + 4 H+ [outside] <=> H2O [inside] + ATP [inside] + 3 H+ [inside]
Plastidial ATP synthase beta chain (EC 3.6.3.14)
  genes: ORGLA02G0339500, ORGLA03G0398300, ORGLA06G0113600, ORGLA06G0270700, ORGLA08G0205000, ORGLA10G0154700, ORGLA11G0192800
  ADP [inside] + Phosphate [inside] + 4 H+ [outside] <=> H2O [inside] + ATP [inside] + 3 H+ [inside]
Plastidial ATP synthase epsilon chain
  genes: ORGLA06G0174700, ORGLA11G0184800, ORGLA12G0124900
  ADP [inside] + Phosphate [inside] + 4 H+ [outside] <=> H2O [inside] + ATP [inside] + 3 H+ [inside]
Plastidial ATP synthase gamma chain
  genes: LOC127778302 (ORGLA07G0131200)
  ADP [inside] + Phosphate [inside] + 4 H+ [outside] <=> H2O [inside] + ATP [inside] + 3 H+ [inside]

Class: Energy; Nucleic acids